Organism: Amborella trichopoda
Source: MapMan bin assignment (PLAZA 5.0)

Genes assigned to this bin (1):
- ATR0174G030

MapMan bin: Cell cycle organisation > mitosis and meiosis > meiotic recombination > meiotic double strand break initiation > accessory protein (DFO)
Identifier: 13.3.5.2.5
Parent bin: Cell cycle organisation > mitosis and meiosis > meiotic recombination > meiotic double strand break initiation
